Organism: Gluconacetobacter azotocaptans. Proteins placed by automatic annotation (unreviewed entries).

Other members. Genes: nifB (HLH34_10510, A0A7W4JT00), nifE (HLH34_10555, A0A7W4PEA9), nifN (HLH34_10560, A0A7W4PGV3)

Pathway: Fe-Mo cofactor biosynthesis (cofactor biosynthesis) in Gluconacetobacter azotocaptans.
